Pathway: Mismatch repair - Belliella baltica
KEGG pathway bbd03430
Organism: Belliella baltica (Prokaryotes > Bacteria > Bacteroidota > Belliella)
Genes are placed on KEGG's reference pathway by orthology. The organism may not use every step.
Class: Genetic Information Processing > Replication and repair

[Genes]
  Belba_0774: DNA mismatch repair protein MutS [K03555]
  Belba_3722: mismatch repair ATPase (MutS family) [K07456]
  Belba_1613: DNA mismatch repair protein MutL [K03572]
  Belba_0442: DNA/RNA helicase, superfamily I [K03657; EC 5.6.2.4]
  Belba_3137: Exodeoxyribonuclease VII large subunit [K03601; EC 3.1.11.6]
  Belba_3138: Exodeoxyribonuclease VII small subunit [K03602; EC 3.1.11.6]
  Belba_0765: exonuclease RecJ [K07462; EC 3.1.-.-]
  Belba_1114: single stranded DNA-binding protein [K03111]
  Belba_3373: single stranded DNA-binding protein [K03111]
  Belba_0254: DNA-directed DNA polymerase III PolC [K02337; EC 2.7.7.7]
  Belba_1660: DNA-directed DNA polymerase III PolC [K02337; EC 2.7.7.7]
  Belba_0450: DNA polymerase III, beta subunit [K02338; EC 2.7.7.7]
  Belba_3026: DNA polymerase III, delta subunit [K02340; EC 2.7.7.7]
  Belba_0312: DNA polymerase III, gamma/tau subunit [K02341; EC 2.7.7.7]
  Belba_2444: DNA polymerase III epsilon subunit-like 3'-5' exonuclease [K02342; EC 2.7.7.7]
  Belba_1212: DNA polymerase III, alpha subunit (gram-positive type) [K02342; EC 2.7.7.7]
  Belba_3035: exonuclease, DNA polymerase III, epsilon subunit family [K02342; EC 2.7.7.7]
  Belba_3134: DNA ligase, NAD-dependent [K01972; EC 6.5.1.2]
